One subsystem of AGORA2 Solobacterium moorei DSM 22971, a genome-scale metabolic model of Solobacterium moorei DSM 22971, version 2.01: 3 reactions and 2 genes.

- L-Arogenate + Oxaloacetate ⇌ L-aspartate + Prephenate in the cytosol. L-arogenate:2-oxoglutarate aminotransferase (EC 2.6.1.57), encoded by g.207281.CDS.128.
- 2-Oxoglutarate + L-phenylalanine ⇌ L-glutamate + keto-phenylpyruvate in the cytosol. Phenylalanine Transaminase (EC 2.6.1.1, 2.6.1.42, 2.6.1.5, 2.6.1.57, 2.6.1.58, 2.6.1.9), encoded by g.207281.CDS.128.
- proton + L-phenylalanine → Carbon dioxide + 2-phenylethanamine in the cytosol. L-Phenylalanine Carboxy-Lyase (EC 4.1.1.28, 4.1.1.53), encoded by g.207281.CDS.721.

Subsystem: Phenylalanine metabolism